Pathway: Thyroid hormone synthesis - Bubalus bubalis (water buffalo)
KEGG pathway bbub04918
Organism: Bubalus bubalis (water buffalo) (Eukaryotes > Animals > Mammals > Artiodactyla)
Projected from a reference pathway through KEGG orthologs, so not all of it need apply to this organism.
Class: Organismal Systems > Endocrine system

Thyroid hormones triiodothyronine (T3) and thyroxine (T4) are essential for normal development, growth and metabolic homeostasis in all vertebrates, and synthesized in the thyroid gland. The functional unit of the thyroid gland is the follicle, delimited by a monolayer of thyrocytes. Polarized thyrocytes surround the follicular lumen; with their basal and apical surfaces facing the bloodstream and the lumen, respectively. To synthesize thyroid hormones, thyrocytes take up iodide at their basal side and concentrate it into the lumen. They also secrete in this lumen the specialized protein thyroglobulin (TG) which serves as a store for the hormones. In the follicular lumen oxidation of iodine, iodination of tyrosines (MIT, 3-monoiodotyrosine; DIT, 3,5-diiodotyrosine) and coupling of iodotyrosines takes place on tyrosine residues in TG, resulting in T3 and T4 synthesis. Iodinated TG is resorbed through the apical membrane and degraded to form T3/T4 in lysosomes; the T3/T4 is then secreted through the basal membrane.

## Interactions and regulation (reference wiring, genes placed by orthology)
TSHB/CGA activates TSHR.
TSHR activates GNAS/112577614 [GNAS] and 102409250 [GNAQ].
102409250 [GNAQ] activates PLCB2 group (PLCB2, PLCB1, PLCB4, PLCB3).
PLCB2 group activates Diacylglycerol and D-myo-Inositol 1,4,5-trisphosphate.
D-myo-Inositol 1,4,5-trisphosphate activates ITPR1/ITPR2/ITPR3.
Diacylglycerol activates PRKCA/PRKCB/PRKCG.
PRKCA/PRKCB/PRKCG activates PAX8 and CREB1 group (CREB1, ATF2, ATF4, CREB3, CREB3L4, CREB3L3, CREB3L1, CREB3L2, CREB5, ATF6B, 112580290 [ATF4]).
CREB1 group induces expression of TG.
PAX8 induces expression of TG.
GNAS/112577614 [GNAS] activates ADCY1 group (ADCY1, ADCY2, ADCY3, ADCY4, ADCY5, ADCY6, ADCY7, ADCY8, ADCY9).
ADCY1 group activates 3',5'-Cyclic AMP.
3',5'-Cyclic AMP activates PRKACA/PRKACB.
PRKACA/PRKACB activates PAX8 and CREB1 group.
102404528 [ASGR1]/102404203 [ASGR2] binds TG.
DUOXA2 activates DUOX1/DUOX2.
3-Iodo-L-tyrosine binds TG.
3,5-Diiodo-L-tyrosine binds TG.
Triiodothyronine binds TG.
Thyroxine binds TG.
LRP2 binds TG.

## Genes
GSR (102398142): glutathione reductase, mitochondrial [K00383; EC 1.8.1.7]
TPO (102407971): thyroid peroxidase [K00431; EC 1.11.1.8]
GPX3 (102401218): glutathione peroxidase 3 [K00432; EC 1.11.1.9]
GPX1 (102401699): glutathione peroxidase 1 [K00432; EC 1.11.1.9]
GPX7 (102407351): glutathione peroxidase 7 [K00432; EC 1.11.1.9]
GPX8 (102409369): probable glutathione peroxidase 8 isoform X1 [K00432; EC 1.11.1.9]
GPX2 (102409693): glutathione peroxidase 2 [K00432; EC 1.11.1.9]
102415716: glutathione peroxidase [K00432; EC 1.11.1.9]
GPX6 (102416485): glutathione peroxidase 6 [K00432; EC 1.11.1.9]
ATP1A3 (102396896): sodium/potassium-transporting ATPase subunit alpha-3 isoform X1 [K01539; EC 7.2.2.13]
ATP1A1 (102404308): sodium/potassium-transporting ATPase subunit alpha-1 [K01539; EC 7.2.2.13]
ATP1A2 (102405290): sodium/potassium-transporting ATPase subunit alpha-2 [K01539; EC 7.2.2.13]
ATP1A4 (102405960): sodium/potassium-transporting ATPase subunit alpha-4 isoform X2 [K01539; EC 7.2.2.13]
ATP1B3 (102389327): sodium/potassium-transporting ATPase subunit beta-3 [K01540]
ATP1B1 (102391404): sodium/potassium-transporting ATPase subunit beta-1 [K01540]
ATP1B4 (102393025): protein ATP1B4 isoform X1 [K01540]
ATP1B2 (102401420): sodium/potassium-transporting ATPase subunit beta-2 [K01540]
PRKCA (102415611): protein kinase C alpha type isoform X4 [K02677; EC 2.7.11.13]
TSHR (102403395): thyrotropin receptor [K04249]
PRKACA (102392366): cAMP-dependent protein kinase catalytic subunit alpha isoform X1 [K04345; EC 2.7.11.11]
PRKACB (102413383): cAMP-dependent protein kinase catalytic subunit beta isoform X4 [K04345; EC 2.7.11.11]
ATF4 (102393344): cyclic AMP-dependent transcription factor ATF-4 [K04374]
112580290: cyclic AMP-dependent transcription factor ATF-4-like [K04374]
ATF2 (102410577): cyclic AMP-dependent transcription factor ATF-2 isoform X1 [K04450]
GNAS (102408597): guanine nucleotide-binding protein G(s) subunit alpha isoforms XLas isoform X1 [K04632]
112577614: neuroendocrine secretory protein 55 [K04632]
102409250: guanine nucleotide-binding protein G(q) subunit alpha [K04634]
ITPR1 (102412452): inositol 1,4,5-trisphosphate receptor type 1 isoform X8 [K04958]
ITPR2 (102401062): inositol 1,4,5-trisphosphate receptor type 2 isoform X2 [K04959]
ITPR3 (102409793): inositol 1,4,5-trisphosphate receptor type 3 isoform X1 [K04960]
TSHB (102400331): thyrotropin subunit beta isoform X1 [K05251]
PLCB2 (102389945): 1-phosphatidylinositol 4,5-bisphosphate phosphodiesterase beta-2 isoform X1 [K05858; EC 3.1.4.11]
PLCB1 (102405830): 1-phosphatidylinositol 4,5-bisphosphate phosphodiesterase beta-1 isoform X2 [K05858; EC 3.1.4.11]
PLCB4 (102412320): 1-phosphatidylinositol 4,5-bisphosphate phosphodiesterase beta-4 isoform X3 [K05858; EC 3.1.4.11]
PLCB3 (102413748): 1-phosphatidylinositol 4,5-bisphosphate phosphodiesterase beta-3 isoform X1 [K05858; EC 3.1.4.11]
CREB1 (102401906): cyclic AMP-responsive element-binding protein 1 isoform X1 [K05870]
LRP2 (102416017): low density lipoprotein-related protein 2 [K06233]
ADCY1 (102415323): adenylate cyclase type 1 [K08041; EC 4.6.1.1]
ADCY2 (102412622): adenylate cyclase type 2 [K08042; EC 4.6.1.1]
ADCY3 (102407976): adenylate cyclase type 3 isoform X1 [K08043; EC 4.6.1.1]
ADCY4 (102408103): adenylate cyclase type 4 isoform X2 [K08044; EC 4.6.1.1]
ADCY5 (102405387): adenylate cyclase type 5 [K08045; EC 4.6.1.1]
ADCY6 (102407637): adenylate cyclase type 6 isoform X1 [K08046; EC 4.6.1.1]
ADCY7 (102410456): adenylate cyclase type 7 isoform X1 [K08047; EC 4.6.1.1]
ADCY8 (102395302): adenylate cyclase type 8 isoform X3 [K08048; EC 4.6.1.1]
ADCY9 (102404282): adenylate cyclase type 9 [K08049; EC 4.6.1.1]
CANX (102413795): calnexin [K08054]
CGA (123464610): glycoprotein hormones alpha chain [K08522]
CREB5 (102400864): cyclic AMP-responsive element-binding protein 5 isoform X4 [K09047]
CREB3 (102395032): cyclic AMP-responsive element-binding protein 3 [K09048]
CREB3L4 (102398301): cyclic AMP-responsive element-binding protein 3-like protein 4 isoform X2 [K09048]
CREB3L3 (102400784): cyclic AMP-responsive element-binding protein 3-like protein 3 isoform X1 [K09048]
CREB3L1 (102406078): cyclic AMP-responsive element-binding protein 3-like protein 1 isoform X1 [K09048]
CREB3L2 (102416630): cyclic AMP-responsive element-binding protein 3-like protein 2 [K09048]
ATF6B (102392963): cyclic AMP-dependent transcription factor ATF-6 beta isoform X3 [K09049]
PAX8 (102391536): paired box protein Pax-8 isoform X6 [K09293]
NKX2-1 (102399584): homeobox protein Nkx-2.1 [K09342]
FOXE1 (102404459): forkhead box protein E1 [K09398]
FOXE3 (112585682): forkhead box protein E3 [K09398]
HSP90B1 (102399111): endoplasmin [K09487]
HSPA5 (102412431): endoplasmic reticulum chaperone BiP [K09490; EC 5.6.1.10]
PDIA4 (102409586): protein disulfide-isomerase A4 [K09582; EC 5.3.4.1]
102404528: asialoglycoprotein receptor 1 [K10063]
102404203: asialoglycoprotein receptor 2 [K10064]
TG (102391202): thyroglobulin [K10809]
DUOX1 (102403106): dual oxidase [K13411; EC 1.6.3.1, 1.11.1.-]
DUOX2 (102405152): dual oxidase [K13411; EC 1.6.3.1, 1.11.1.-]
SLC5A5 (102401400): sodium/iodide cotransporter [K14385]
SLC26A4 (102390591): pendrin isoform X1 [K14702]
ALB (102394611): albumin [K16141]
IYD (102415802): iodotyrosine deiodinase [K17231; EC 1.21.1.1]
DUOXA2 (102404608): dual oxidase maturation factor 2 [K17232]
PRKCB (102407189): protein kinase C beta type isoform X2 [K19662; EC 2.7.11.13]
PRKCG (102397646): protein kinase C gamma type [K19663; EC 2.7.11.13]
TTR (102404922): transthyretin [K20731]
SERPINA7 (102399391): thyroxine-binding globulin [K20734]
